# Glutathione metabolism - Muscardinus avellanarius (hazel dormouse)
KEGG pathway mave00480
Organism: Muscardinus avellanarius (hazel dormouse)
Projected from a reference pathway through KEGG orthologs, so not all of it need apply to this organism.
Only part of this genome's gene assignments is listed here.
Class: Metabolism > Metabolism of other amino acids

Reactions
* L-Glutamate => gamma-L-Glutamyl-L-cysteine. ATP + L-Glutamate + L-Cysteine <=> ADP + Orthophosphate + gamma-L-Glutamyl-L-cysteine (R00894, EC 6.3.2.2). Catalysed by glutamate---cysteine ligase catalytic subunit: GCLC (308266000).
* gamma-L-Glutamyl-L-cysteine => L-Cysteine + 5-Oxoproline. gamma-L-Glutamyl-L-cysteine <=> 5-Oxoproline + L-Cysteine (R02743, EC 4.3.2.9). Catalysed by gamma-glutamylcyclotransferase: GGCT (308267256).
* 5-Oxoproline => L-Glutamate. ATP + 5-Oxoproline + 2 H2O <=> ADP + Orthophosphate + L-Glutamate (R00251, EC 3.5.2.9). Catalysed by 5-oxoprolinase (ATP-hydrolysing): OPLAH (308261859).
* NADPH + Glutathione disulfide => NADP+ + Glutathione. 2 Glutathione + NADP+ <=> Glutathione disulfide + NADPH + H+ (R00115, EC 1.8.1.7). Catalysed by glutathione reductase (NADPH): GSR (308273057).
* Glutathione => Glutathione disulfide. Hydrogen peroxide + 2 Glutathione <=> Glutathione disulfide + 2 H2O (R00274, EC 1.11.1.9). Catalysed by glutathione peroxidase: GPX7 (308259500), GPX1 (308262855), GPX3 (308264772), GPX2 (308270777), GPX6 (308272935), GPX8 (308272983), GPX5 (308273245).
* Glutathione => Cys-Gly + L-Glutamate. Glutathione + H2O <=> Cys-Gly + L-Glutamate (R00494, EC 3.4.19.13). Catalysed by gamma-glutamyltranspeptidase / glutathione hydrolase / leukotriene-C4 hydrolase: GGT5 (308277963).
* Cys-Gly => Glycine + L-Cysteine. Cys-Gly + H2O <=> L-Cysteine + Glycine (R00899, EC 3.4.11.2). Catalysed by aminopeptidase N: ANPEP (308261183).
* Glutathione + L-Amino acid => (5-L-Glutamyl)-L-amino acid + Cys-Gly. Glutathione + L-Amino acid <=> Cys-Gly + (5-L-Glutamyl)-L-amino acid (R01262, EC 2.3.2.2). Catalysed by gamma-glutamyltranspeptidase / glutathione hydrolase / leukotriene-C4 hydrolase: GGT5.
* (5-L-Glutamyl)-L-amino acid <=> 5-Oxoproline + L-Amino acid (R03749, EC 4.3.2.9). Catalysed by gamma-glutamylcyclotransferase: GGCT.
* Glutathione => Glutathione disulfide. Insulin + 2 Glutathione <=> Reduced insulin + Glutathione disulfide (R02824, EC 1.8.4.2). Catalysed by protein-disulfide reductase (glutathione): TXNDC12 (308259476).
* RX + Glutathione => R-S-Glutathione. RX + Glutathione <=> Halide + R-S-Glutathione (R03522, EC 2.5.1.18). Catalysed by prostaglandin-H2 D-isomerase / glutathione transferase: LOC308263950 (308263950), HPGDS (308264562); glutathione S-transferase kappa 1: GSTK1 (308267027).
* R-S-Glutathione => R-S-Cysteinylglycine + L-Glutamate. R-S-Glutathione + H2O <=> R-S-Cysteinylglycine + L-Glutamate (R03916, EC 2.3.2.2). Catalysed by gamma-glutamyltranspeptidase / glutathione hydrolase / leukotriene-C4 hydrolase: GGT5.
* R-S-Cysteinylglycine => S-Substituted L-cysteine + Glycine. R-S-Cysteinylglycine + H2O <=> S-Substituted L-cysteine + Glycine (R04951, EC 3.4.11.2). Catalysed by aminopeptidase N: ANPEP.
* Glutathione => Glutathione disulfide. Protein dithiol + Glutathione disulfide <=> Protein disulfide + 2 Glutathione (R03915, EC 1.8.4.2). Catalysed by protein-disulfide reductase (glutathione): TXNDC12.
* Glutathione <=> Cys-Gly + 5-Oxoproline (R11861, EC 4.3.2.7). Catalysed by glutathione-specific gamma-glutamylcyclotransferase: CHAC1 (308270738), CHAC2 (308273872).
* Glutathione => Glutathione disulfide. 2 Glutathione + ROOH <=> Glutathione disulfide + H2O + ROH (R12578, EC 1.11.1.27). Catalysed by peroxiredoxin 6: PRDX6 (308265458).
* Tryparedoxin => Tryparedoxin disulfide. 2'-Deoxyribonucleoside diphosphate + Tryparedoxin disulfide + H2O <=> Ribonucleoside diphosphate + Tryparedoxin (R08363, EC 1.17.4.1). Catalysed by ribonucleoside-diphosphate reductase subunit M2: RRM2B (308261658), RRM2 (308273739).
* Trypanothione => Trypanothione disulfide. 2'-Deoxyribonucleoside diphosphate + Trypanothione disulfide + H2O <=> Ribonucleoside diphosphate + Trypanothione (R08364, EC 1.17.4.1). Catalysed by ribonucleoside-diphosphate reductase subunit M2: RRM2B, RRM2.
* NADP+ => NADPH. 6-Phospho-D-gluconate + NADP+ <=> D-Ribulose 5-phosphate + CO2 + NADPH + H+ (R01528, EC 1.1.1.44). Catalysed by 6-phosphogluconate dehydrogenase: PGD (308260790).
